Lipoate biosynthesis in Sagittula P11

Genome GCF_002814095.1 (Alphaproteobacteria); 2 of 3 orthologous groups present.

- LipA, Lipoate synthase (COG0320; EC 2.8.1.8): CDO87_RS21910 (WP_100930750.1, 316 aa)
  [[Fe-S] cluster scaffold protein carrying a second [4Fe-4S](2+) cluster] + N(6)-octanoyl-L-lysyl-[protein] + 2 oxidized [2Fe-2S]-[ferredoxin] + 2 S-adenosyl-L-methionine + 4 H(+) = [[Fe-S] cluster scaffold protein] + N(6)-[(R)-dihydrolipoyl]-L-lysyl-[protein] + 4 Fe(3+) + 2 hydrogen sulfide + 2 5'-deoxyadenosine + 2 L-methionine + 2 reduced [2Fe-2S]-[ferredoxin]
- LipB, Lipoate-protein ligase B (COG0321; EC 2.3.1.181): CDO87_RS01430 (WP_100930794.1, 223 aa)
  octanoyl-[ACP] + L-lysyl-[protein] = N(6)-octanoyl-L-lysyl-[protein] + holo-[ACP] + H(+)
Not found in this genome: LplA (COG0095)
